Organism: Lactuca sativa
Source: MapMan bin assignment (PLAZA 5.0)

Genes assigned to this bin (1):
- Lsat_1_v5_gn_8_28861

MapMan bin: RNA processing > pre-mRNA splicing > U12-type-intron-specific minor spliceosome > U11/U12 small nuclear ribonucleoprotein particle (snRNP) > protein factor (U11/U12-25K)
Identifier: 16.2.4.2.2
Parent bin: RNA processing > pre-mRNA splicing > U12-type-intron-specific minor spliceosome > U11/U12 small nuclear ribonucleoprotein particle (snRNP)
